Organism: Pannonibacter indicus. Proteins placed by automatic annotation (unreviewed entries).

Member: lipid IVA 3-deoxy-D-manno-octulosonic acid transferase (EC 2.4.99.12). Genes: Ga0061067_103323 (A0A0K6HVF9)
  lipid IVA (E. coli) + CMP-3-deoxy-beta-D-manno-octulosonate = alpha-Kdo-(2->6)-lipid IVA (E. coli) + CMP + H(+) [RHEA:28066]

Pathway: LPS core biosynthesis (bacterial outer membrane biogenesis) in Pannonibacter indicus.
